A KEGG organism pathway
Organism: Pseudoalteromonas tetraodonis (Prokaryotes > Bacteria > other Gammaproteobacteria > Pseudoalteromonas)
Projected from a reference pathway through KEGG orthologs, so not all of it need apply to this organism.

Reactions:
  Gangliotriaosylceramide-II3 sulfate => Lactosylceramide sulfate. Gangliotriaosylceramide-II3 sulfate + H2O <=> Lactosylceramide sulfate + N-Acetyl-D-galactosamine (R12963, EC 3.2.1.52). Catalysed by hexosaminidase: PTET_b0171.
  Globoside => alpha-D-Galactosyl-(1->4)-beta-D-galactosyl-(1->4)-beta-D-glucosyl-(1<->1)-ceramide. alpha-D-Galactosyl-(1->4)-beta-D-galactosyl-(1->4)-beta-D-glucosyl-(1<->1)-ceramide + N-Acetyl-D-galactosamine <=> Globoside + H2O (R04184, EC 3.2.1.52). Catalysed by hexosaminidase: PTET_b0171.
  N-Acetyl-D-galactosaminyl-(N-acetylneuraminyl)-D-galactosyl-D-glucosylceramide => GM3. N-Acetyl-D-galactosaminyl-(N-acetylneuraminyl)-D-galactosyl-D-glucosylceramide + H2O <=> GM3 + N-Acetyl-D-galactosamine (R04586, EC 3.2.1.52). Catalysed by hexosaminidase: PTET_b0171.
  GA2 => Lactosylceramide. GA2 + H2O <=> Lactosylceramide + N-Acetyl-D-galactosamine (R03492, EC 3.2.1.52). Catalysed by hexosaminidase: PTET_b0171.

This pathway is Sphingolipid metabolism - Pseudoalteromonas tetraodonis.
KEGG pathway ptd00600
Class: Metabolism > Lipid metabolism
